Pentose phosphate pathway in Salaquimonas pukyongi RR3-28

Genome GCF_001953055.1 (Alphaproteobacteria); 6 of 8 orthologous groups present.

- Zwf, Glucose-6-phosphate dehydrogenase (COG0364; EC 1.1.1.49): BVL55_RS02535 (WP_075995589.1, 489 aa)
  D-glucose 6-phosphate + NADP(+) = 6-phospho-D-glucono-1,5-lactone + NADPH + H(+)
- Pgl, 6-phosphogluconolactonase (COG0363; EC 3.1.1.31): BVL55_RS02530 (WP_075995588.1, 227 aa)
  6-phospho-D-glucono-1,5-lactone + H2O = 6-phospho-D-gluconate + H(+)
- Rpe, Ribulose-5-phosphate 3-epimerase (COG0036; EC 5.1.3.1): BVL55_RS12635 (WP_075997199.1, 222 aa)
  D-ribulose 5-phosphate = D-xylulose 5-phosphate
- RpiA, Ribose 5-phosphate isomerase A (COG0120; EC 5.3.1.6): BVL55_RS09385 (WP_075996674.1, 229 aa)
  aldehydo-D-ribose 5-phosphate = D-ribulose 5-phosphate
- TktA, Transketolase (COG0021; EC 2.2.1.1): BVL55_RS12985 (WP_075997255.1, 663 aa)
  D-sedoheptulose 7-phosphate + D-glyceraldehyde 3-phosphate = aldehydo-D-ribose 5-phosphate + D-xylulose 5-phosphate
- TalB, Transaldolase (COG0176; EC 2.2.1.2): BVL55_RS14715 (WP_075997534.1, 217 aa)
  D-sedoheptulose 7-phosphate + D-glyceraldehyde 3-phosphate = D-erythrose 4-phosphate + beta-D-fructose 6-phosphate
Not found in this genome: Gnd (COG0362), RpiB (COG0698)
